Guanine degradation in Trichophyton benhamiae CBS 112371

Class: Purine metabolism. Proteins placed by automatic annotation (unreviewed entries).

Sub-pathway: xanthine from guanine
Step 1 of 1: guanine deaminase (EC 3.5.4.3). Genes: ARB_06002 (D4AP35)
  guanine + H2O + H(+) = xanthine + NH4(+) [RHEA:14665]
